Organism: Caldimonas caldifontis. Proteins placed by automatic annotation (unreviewed entries).

Sub-pathway: D-ribose 5-phosphate from D-ribulose 5-phosphate (non-oxidative stage)
Step 1 of 1: ribose-5-phosphate isomerase (EC 5.3.1.6). Genes: rpiA (C1704_06200, A0A2S5SWA3)
  aldehydo-D-ribose 5-phosphate = D-ribulose 5-phosphate [RHEA:14657]

Sub-pathway: D-glyceraldehyde 3-phosphate and beta-D-fructose 6-phosphate from D-ribose 5-phosphate and D-xylulose 5-phosphate (non-oxidative stage)
Step 2 of 3: transaldolase (EC 2.2.1.2). Genes: tal (C1704_10015, A0A2S5SU90)
  D-sedoheptulose 7-phosphate + D-glyceraldehyde 3-phosphate = D-erythrose 4-phosphate + beta-D-fructose 6-phosphate [RHEA:17053]

Sub-pathway: D-ribulose 5-phosphate from D-glucose 6-phosphate (oxidative stage)
Step 1 of 3: glucose-6-phosphate dehydrogenase (NADP(+)) (EC 1.1.1.49); glucose-6-phosphate dehydrogenase [NAD(P)(+)] (EC 1.1.1.363). Genes: zwf (C1704_10010, A0A2S5SU82)
  D-glucose 6-phosphate + NADP(+) = 6-phospho-D-glucono-1,5-lactone + NADPH + H(+) [RHEA:15841]

Pathway: pentose phosphate pathway (carbohydrate degradation) in Caldimonas caldifontis.
